Regulon: Gorai.007G274700 targets
Species: Gossypium raimondii
Database: PlantRegMap
Method: promoter scan with the factor's binding motif, no further support

Genes with the motif in their promoter (252):
Gorai.007G352400, Gorai.001G112000, Gorai.004G212300, Gorai.013G268700, Gorai.013G029500, Gorai.004G056500, Gorai.004G221600, Gorai.001G217500, Gorai.004G160800, Gorai.010G139400, Gorai.006G142700, Gorai.007G054100, Gorai.001G127000, Gorai.007G264800, Gorai.004G022600, Gorai.002G214400, Gorai.001G112200, Gorai.004G217700, Gorai.005G244100, Gorai.007G002800, Gorai.007G223800, Gorai.003G025600, Gorai.011G268800, Gorai.012G087200, Gorai.003G000600,
Gorai.001G131800, Gorai.012G038900, Gorai.010G067100, Gorai.004G185000, Gorai.009G447100, Gorai.002G190000, Gorai.013G009000, Gorai.009G125300, Gorai.006G194300, Gorai.013G173500, Gorai.009G434100, Gorai.010G053700, Gorai.011G194700, Gorai.009G406800, Gorai.004G183800, Gorai.013G031000, Gorai.004G095100, Gorai.011G058100, Gorai.012G100400, Gorai.008G066900, Gorai.009G170100, Gorai.013G091300, Gorai.005G195200, Gorai.009G219300, Gorai.004G099700,
Gorai.007G089100, Gorai.009G140200, Gorai.013G189100, Gorai.005G082100, Gorai.007G236900, Gorai.N000600, Gorai.011G201100, Gorai.011G173700, Gorai.009G049900, Gorai.010G117600, Gorai.011G137400, Gorai.007G059100, Gorai.002G096700, Gorai.009G085100, Gorai.004G111300, Gorai.005G246900, Gorai.010G166100, Gorai.001G187800, Gorai.010G025900, Gorai.004G036300, Gorai.001G063800, Gorai.008G242900, Gorai.012G164600, Gorai.006G174000, Gorai.004G271300,
Gorai.008G019400, Gorai.N025400, Gorai.007G135000, Gorai.004G292300, Gorai.009G031300, Gorai.010G254100, Gorai.005G163100, Gorai.012G083900, Gorai.009G235600, Gorai.012G075900, Gorai.006G228500, Gorai.009G438300, Gorai.008G069900, Gorai.001G148400, Gorai.005G055200, Gorai.009G111500, Gorai.007G178800, Gorai.008G227200, Gorai.001G168900, Gorai.004G064800, Gorai.004G111500, Gorai.010G070800, Gorai.001G205600, Gorai.011G119000, Gorai.004G025800,
Gorai.009G292400, Gorai.006G046300, Gorai.002G107600, Gorai.011G032300, Gorai.009G207200, Gorai.007G108700, Gorai.005G151000, Gorai.006G274300, Gorai.005G269200, Gorai.013G159800, Gorai.004G188000, Gorai.003G118000, Gorai.013G037100, Gorai.008G001000, Gorai.010G097700, Gorai.007G030300, Gorai.003G074700, Gorai.008G113600, Gorai.013G271000, Gorai.007G146400, Gorai.009G347200, Gorai.012G106200, Gorai.001G036700, Gorai.003G076900, Gorai.N006300,
Gorai.012G149400, Gorai.009G147900, Gorai.006G143000, Gorai.005G269100, Gorai.007G100900, Gorai.005G051300, Gorai.003G004800, Gorai.007G375600, Gorai.008G194700, Gorai.013G157800, Gorai.010G035600, Gorai.013G195400, Gorai.007G033100, Gorai.012G047500, Gorai.010G063400, Gorai.003G127600, Gorai.011G274500, Gorai.009G076000, Gorai.008G009900, Gorai.001G218200, Gorai.005G146300, Gorai.009G447200, Gorai.002G111100, Gorai.010G232500, Gorai.008G024800,
Gorai.007G195700, Gorai.011G176000, Gorai.004G010100, Gorai.007G276600, Gorai.009G140100, Gorai.011G267000, Gorai.009G098300, Gorai.001G149000, Gorai.007G271100, Gorai.005G086600, Gorai.013G272600, Gorai.009G385400, Gorai.004G180000, Gorai.008G190300, Gorai.009G173700, Gorai.008G177900, Gorai.009G030600, Gorai.013G229000, Gorai.013G085900, Gorai.009G156000, Gorai.005G217100, Gorai.006G056100, Gorai.007G259700, Gorai.011G264200, Gorai.009G404200,
Gorai.013G107900, Gorai.004G042400, Gorai.008G093100, Gorai.002G107700, Gorai.007G026700, Gorai.001G197600, Gorai.011G087800, Gorai.001G237100, Gorai.009G296200, Gorai.008G037000, Gorai.009G074200, Gorai.009G144200, Gorai.002G147300, Gorai.008G292200, Gorai.004G242900, Gorai.001G149100, Gorai.009G217900, Gorai.009G211300, Gorai.004G025900, Gorai.001G194700, Gorai.011G261700, Gorai.004G233300, Gorai.011G155800, Gorai.004G011400, Gorai.006G056000,
Gorai.004G185600, Gorai.011G158300, Gorai.008G027200, Gorai.010G171900, Gorai.011G031900, Gorai.001G083400, Gorai.009G014700, Gorai.009G385300, Gorai.006G146000, Gorai.011G272100, Gorai.009G369600, Gorai.001G050300, Gorai.010G101300, Gorai.012G101500, Gorai.006G263100, Gorai.002G040000, Gorai.001G103200, Gorai.004G010300, Gorai.007G271000, Gorai.009G355700, Gorai.010G205900, Gorai.009G136300, Gorai.005G250500, Gorai.002G210000, Gorai.003G054900,
Gorai.004G000500, Gorai.008G035800, Gorai.005G144500, Gorai.007G355400, Gorai.003G021200, Gorai.008G032400, Gorai.005G268900, Gorai.008G255200, Gorai.009G233000, Gorai.003G134800, Gorai.001G042100, Gorai.008G171500, Gorai.005G176700, Gorai.003G030900, Gorai.003G048500, Gorai.011G009200, Gorai.005G249700, Gorai.009G326000, Gorai.011G101800, Gorai.001G124100, Gorai.002G115900, Gorai.009G199400, Gorai.004G078800, Gorai.005G140700, Gorai.004G044300,
Gorai.011G149900, Gorai.013G091900
